# Ubiquinone and other terpenoid-quinone biosynthesis - Pontivivens nitratireducens
KEGG pathway mon00130
Organism: Pontivivens nitratireducens (Prokaryotes > Bacteria > Alphaproteobacteria > Pontivivens)
Derived from the reference map by orthology, which does not show that the pathway is active here.
Class: Metabolism > Metabolism of cofactors and vitamins

[Ubiquinone biosynthesis, prokaryotes, chorismate (+ polyprenyl-PP) => ubiquinol (module M00117, partly present)]
1. Chorismate <=> 4-Hydroxybenzoate. Reaction R01302. No gene is listed for this step.
2. 4-Hydroxybenzoate + all-trans-Polyprenyl diphosphate => 4-Hydroxy-3-polyprenylbenzoate. all-trans-Polyprenyl diphosphate + 4-Hydroxybenzoate <=> 4-Hydroxy-3-polyprenylbenzoate + Diphosphate (R05000, EC 2.5.1.39). Catalysed by 4-hydroxybenzoate polyprenyltransferase: G8E03_14860.
3. 4-Hydroxy-3-polyprenylbenzoate => 2-Polyprenylphenol. Reaction R04985. No gene is listed for this step.
4. 2-Polyprenylphenol => 2-Polyprenyl-6-hydroxyphenol. Reaction R08768. No gene is listed for this step.
5. 2-Polyprenyl-6-hydroxyphenol => 2-Polyprenyl-6-methoxyphenol. 2-Polyprenyl-6-hydroxyphenol + S-Adenosyl-L-methionine <=> 2-Polyprenyl-6-methoxyphenol + S-Adenosyl-L-homocysteine (R08769, EC 2.1.1.222). Catalysed by 2-polyprenyl-6-hydroxyphenyl methylase / 3-demethylubiquinone-9 3-methyltransferase: ubiG (G8E03_00235).
6. 2-Polyprenyl-6-methoxyphenol => 2-Methoxy-6-all-trans-polyprenyl-1,4-benzoquinol. 2-Polyprenyl-6-methoxyphenol + Oxygen <=> 2-Methoxy-6-all-trans-polyprenyl-1,4-benzoquinol + H2O (R12658, EC 1.14.13.-). Catalysed by 2-octaprenyl-6-methoxyphenol hydroxylase: G8E03_09650, G8E03_14275.
7. 2-Methoxy-6-all-trans-polyprenyl-1,4-benzoquinol => 5-Methoxy-2-methyl-3-(all-trans-polyprenyl)benzene-1,4-diol. S-Adenosyl-L-methionine + 2-Methoxy-6-all-trans-polyprenyl-1,4-benzoquinol <=> S-Adenosyl-L-homocysteine + 5-Methoxy-2-methyl-3-(all-trans-polyprenyl)benzene-1,4-diol (R09737, EC 2.1.1.201). Catalysed by demethylmenaquinone methyltransferase / 2-methoxy-6-polyprenyl-1,4-benzoquinol methylase: ubiE (G8E03_01630).
8. 5-Methoxy-2-methyl-3-(all-trans-polyprenyl)benzene-1,4-diol => 3-Demethylubiquinol. Reaction R12067. No gene is listed for this step.
9. 3-Demethylubiquinol => Ubiquinol. S-Adenosyl-L-methionine + 3-Demethylubiquinol <=> S-Adenosyl-L-homocysteine + Ubiquinol (R12657, EC 2.1.1.64). Catalysed by 2-polyprenyl-6-hydroxyphenyl methylase / 3-demethylubiquinone-9 3-methyltransferase: ubiG.

[Further reactions]
- 2-Succinylbenzoyl-CoA <=> 1,4-Dihydroxy-2-naphthoyl-CoA. 2-Succinylbenzoyl-CoA <=> 1,4-Dihydroxy-2-naphthoyl-CoA + H2O (R07263, EC 4.1.3.36). Catalysed by naphthoate synthase: G8E03_12890.
- Demethylmenaquinol => Menaquinol. Demethylmenaquinol + S-Adenosyl-L-methionine <=> Menaquinol + S-Adenosyl-L-homocysteine (R09736, EC 2.1.1.163). Catalysed by demethylmenaquinone methyltransferase / 2-methoxy-6-polyprenyl-1,4-benzoquinol methylase: ubiE.
- Phylloquinone => Phylloquinol. Phylloquinone + NADH + H+ <=> Phylloquinol + NAD+ (R03816, EC 1.6.5.2). Catalysed by NAD(P)H dehydrogenase (quinone): wrbA (G8E03_16155).
- Menaquinone => Menaquinol. Menaquinone + H+ + NADH <=> Menaquinol + NAD+ (R02964, EC 1.6.5.2). Catalysed by NAD(P)H dehydrogenase (quinone): wrbA.
- 3-(4-Hydroxyphenyl)pyruvate => Homogentisate. 3-(4-Hydroxyphenyl)pyruvate + Oxygen <=> Homogentisate + CO2 (R02521, EC 1.13.11.27). Catalysed by 4-hydroxyphenylpyruvate dioxygenase: hppD (G8E03_04455).
- 4-Hydroxybenzoyl-CoA => 4-Hydroxybenzoate. 4-Hydroxybenzoyl-CoA + H2O <=> 4-Hydroxybenzoate + CoA (R01301, EC 3.1.2.23). Catalysed by 4-hydroxybenzoyl-CoA thioesterase: G8E03_06685.
- 2-Polyprenyl-6-methoxyphenol + Oxygen <=> 2-Polyprenyl-6-methoxy-1,4-benzoquinone + H2O (R08773, EC 1.14.13.-). Catalysed by 2-octaprenyl-6-methoxyphenol hydroxylase: G8E03_09650, G8E03_14275.
- 2-Polyprenyl-6-methoxy-1,4-benzoquinone + S-Adenosyl-L-methionine <=> 2-Polyprenyl-3-methyl-6-methoxy-1,4-benzoquinone + S-Adenosyl-L-homocysteine (R08774). Catalysed by demethylmenaquinone methyltransferase / 2-methoxy-6-polyprenyl-1,4-benzoquinol methylase: ubiE.
